23S rRNA modification in Nostoc azollae 0708

Genome GCF_000196515.1 (Cyanobacteriota); 3 of 12 orthologous groups present.

- RlmN, 23S rRNA A2503 and tRNA A37 adenine C2-methylase RlmN (COG0820; EC 2.1.1.192): AAZO_RS04400 (WP_013190328.1, 356 aa)
- RluA, 23S rRNA- or tRNA-specific pseudouridine synthase RluA (COG0564; EC 5.4.99.28;EC 5.4.99.29): AAZO_RS16595 (WP_041643323.1, 309 aa)
- MrnC, 23S rRNA maturation mini-RNase III (COG1939; EC 3.1.26.-): AAZO_RS10830 (WP_013191273.1, 159 aa)
Not found in this genome: RlmE (COG0293), RlmF (COG3129), RlmH (COG1576), RlmJ (COG2961), RlmK (COG1092), RlmL (COG0116), RlmM (COG2933), RlhA (COG0826), YhaM (COG3481)
